Pathway: Mycolic acid biosynthesis - Streptomyces tendae
KEGG pathway stee00074
Organism: Streptomyces tendae (Prokaryotes > Bacteria > Actinomycetota > Streptomyces)
Genes are placed on KEGG's reference pathway by orthology. The organism may not use every step.
Only part of this genome's gene assignments is listed here.
Class: Metabolism > Lipid metabolism

## Reactions
- Acetyl-CoA => Malonyl-CoA. ATP + Acetyl-CoA + HCO3- <=> ADP + Orthophosphate + Malonyl-CoA (R00742, EC 6.4.1.2). Catalysed by acetyl-CoA/propionyl-CoA/long-chain acyl-CoA carboxylase, biotin carboxylase, biotin carboxyl carrier protein: F3L20_04435.
- Long-chain trans-2-enoyl-[acyl-carrier protein] => Long-chain acyl-[acyl-carrier protein]. Long-chain acyl-[acyl-carrier protein] + NAD+ <=> Long-chain trans-2-enoyl-[acyl-carrier protein] + NADH + H+ (R13261, EC 1.3.1.118). Catalysed by meromycolic acid enoyl-[acyl-carrier protein] reductase: fabI (F3L20_08760).
- Very-long-chain trans-2-enoyl-[acyl-carrier protein] => Very-long-chain acyl-[acyl-carrier protein]. Very-long-chain acyl-[acyl-carrier protein] + NAD+ <=> Very-long-chain trans-2-enoyl-[acyl-carrier protein] + NADH + H+ (R13265, EC 1.3.1.118). Catalysed by meromycolic acid enoyl-[acyl-carrier protein] reductase: fabI.
- Ultra-long-chain mono-unsaturated trans-2-enoyl-[acyl-carrier protein] => Ultra-long-chain mono-unsaturated acyl-[acyl-carrier protein]. Ultra-long-chain mono-unsaturated acyl-[acyl-carrier protein] + NAD+ <=> Ultra-long-chain mono-unsaturated trans-2-enoyl-[acyl-carrier protein] + NADH + H+ (R13269, EC 1.3.1.118). Catalysed by meromycolic acid enoyl-[acyl-carrier protein] reductase: fabI.
- Ultra-long-chain di-unsaturated trans-2-enoyl-[acyl-carrier protein] => Ultra-long-chain di-unsaturated acyl-[acyl-carrier protein]. Ultra-long-chain di-unsaturated acyl-[acyl-carrier protein] + NAD+ <=> Ultra-long-chain di-unsaturated trans-2-enoyl-[acyl-carrier protein] + NADH + H+ (R13273, EC 1.3.1.118). Catalysed by meromycolic acid enoyl-[acyl-carrier protein] reductase: fabI.
- Very-long-chain acyl-CoA => Very-long-chain alpha-carboxyacyl-CoA. ATP + Very-long-chain acyl-CoA + HCO3- <=> ADP + Orthophosphate + Very-long-chain alpha-carboxyacyl-CoA (R13256, EC 6.4.1.-). Catalysed by acetyl-CoA/propionyl-CoA/long-chain acyl-CoA carboxylase, biotin carboxylase, biotin carboxyl carrier protein: F3L20_04435; propionyl-CoA/long-chain acyl-CoA carboxylase carboxyl transferase subunit: F3L20_04455; acyl-CoA carboxylase epsilon subunit: F3L20_04450.
